A KEGG organism pathway
Organism: Neotabrizicola shimadae (Prokaryotes > Bacteria > Alphaproteobacteria > Neotabrizicola)
Derived from the reference map by orthology, which does not show that the pathway is active here.

[Reaction sequence 1 (genes listed for only part of it)]
Step 1: L-Glutamate => 4-Aminobutanoate. Reaction R00261. No gene is listed for this step.
Step 2: 4-Aminobutanoate <=> Succinate semialdehyde. 4-Aminobutanoate + 2-Oxoglutarate <=> Succinate semialdehyde + L-Glutamate (R01648, EC 2.6.1.19). Catalysed by 4-aminobutyrate aminotransferase: JO391_06210.
Step 3: Succinate semialdehyde => Succinate. Succinate semialdehyde + NAD+ + H2O <=> Succinate + NADH + H+ (R00713, EC 1.2.1.16). Catalysed by succinate-semialdehyde dehydrogenase / glutarate-semialdehyde dehydrogenase: JO391_15240, JO391_17905, JO391_10445. Alternatively: Succinate semialdehyde + NADP+ + H2O <=> Succinate + NADPH + H+ (R00714, EC 1.2.1.16, 1.2.1.79). Catalysed by succinate-semialdehyde dehydrogenase / glutarate-semialdehyde dehydrogenase: JO391_15240, JO391_17905, JO391_10445.

[Reaction sequence 2 (genes listed for only part of it)]
Step 1: Acetyl-CoA <=> Acetoacetyl-CoA. 2 Acetyl-CoA <=> CoA + Acetoacetyl-CoA (R00238, EC 2.3.1.9). Catalysed by acetyl-CoA C-acetyltransferase: bktB (JO391_14395), JO391_14755, JO391_03085, JO391_06190.
Step 2: Acetoacetyl-CoA + Acetyl-CoA => (S)-3-Hydroxy-3-methylglutaryl-CoA. Reaction R01978. No gene is listed for this step.
Step 3: (S)-3-Hydroxy-3-methylglutaryl-CoA => Acetoacetate + Acetyl-CoA. Reaction R01360. No gene is listed for this step.
Step 4: Acetoacetate <=> (R)-3-Hydroxybutanoate. (R)-3-Hydroxybutanoate + NAD+ <=> Acetoacetate + NADH + H+ (R01361, EC 1.1.1.30). Catalysed by 3-hydroxybutyrate dehydrogenase: JO391_14150, JO391_06150.
Step 5: From the product of step 3: Acetoacetate => Acetone. Acetoacetate <=> Acetone + CO2 (R01366, EC 4.1.1.4). Catalysed by acetoacetate decarboxylase: JO391_14155.

[Further reactions]
- Acetoacetate <=> Acetoacetyl-CoA. Succinyl-CoA + Acetoacetate <=> Succinate + Acetoacetyl-CoA (R00410, EC 2.8.3.5). Catalysed by 3-oxoacid CoA-transferase subunit A: JO391_09320; 3-oxoacid CoA-transferase subunit B: JO391_09325.
- Acetoacetyl-CoA <=> Acetoacetate. Acetoacetyl-CoA + Acetate <=> Acetoacetate + Acetyl-CoA (R01359, EC 2.8.3.8). Catalysed by acetate CoA/acetoacetate CoA-transferase alpha subunit: JO391_00260; acetate CoA/acetoacetate CoA-transferase beta subunit: JO391_00255.
- Acetoacetate => Acetoacetyl-CoA. ATP + Acetoacetate + CoA <=> AMP + Diphosphate + Acetoacetyl-CoA (R01357, EC 6.2.1.16). Catalysed by acetoacetyl-CoA synthetase: JO391_15510.
- Succinate <=> Fumarate. Quinone + Succinate <=> Hydroquinone + Fumarate (R02164, EC 1.3.5.1). Catalysed by succinate dehydrogenase flavoprotein subunit: JO391_20000; succinate dehydrogenase iron-sulfur subunit: JO391_20010; succinate dehydrogenase cytochrome b subunit: sdhC (JO391_19990); succinate dehydrogenase membrane anchor subunit: JO391_19995.
- Pyruvate => (S)-2-Acetolactate. (S)-2-Acetolactate + CO2 <=> 2 Pyruvate (R00226, EC 2.2.1.6). Catalysed by acetolactate synthase I/II/III large subunit: JO391_06485, JO391_11965; acetolactate synthase I/III small subunit: ilvN (JO391_06480).
- Butanoyl-CoA <=> Butanoic acid. Butanoyl-CoA + Acetate <=> Butanoic acid + Acetyl-CoA (R01179, EC 2.8.3.8). Catalysed by acetate CoA/acetoacetate CoA-transferase alpha subunit: JO391_00260; acetate CoA/acetoacetate CoA-transferase beta subunit: JO391_00255.
- Crotonoyl-CoA <=> (S)-3-Hydroxybutanoyl-CoA. (S)-3-Hydroxybutanoyl-CoA <=> Crotonoyl-CoA + H2O (R03026, EC 4.2.1.150, 4.2.1.17). Catalysed by short-chain-enoyl-CoA hydratase: JO391_02840, JO391_20150; 3-hydroxyacyl-CoA dehydrogenase / enoyl-CoA hydratase / 3-hydroxybutyryl-CoA epimerase: JO391_03070.
- (S)-3-Hydroxybutanoyl-CoA <=> Acetoacetyl-CoA. (S)-3-Hydroxybutanoyl-CoA + NAD+ <=> Acetoacetyl-CoA + NADH + H+ (R01975, EC 1.1.1.35). Catalysed by 3-hydroxyacyl-CoA dehydrogenase / enoyl-CoA hydratase / 3-hydroxybutyryl-CoA epimerase: JO391_03070; 3-hydroxyacyl-CoA dehydrogenase: JO391_04080.
- (S)-3-Hydroxybutanoyl-CoA <=> Acetoacetyl-CoA. (S)-3-Hydroxybutanoyl-CoA + NADP+ <=> Acetoacetyl-CoA + NADPH + H+ (R01976, EC 1.1.1.157). Catalysed by 3-hydroxybutyryl-CoA dehydrogenase: JO391_13080, JO391_15050, JO391_18590, JO391_00250.
- (S)-3-Hydroxybutanoyl-CoA <=> (R)-3-Hydroxybutanoyl-CoA (R03276, EC 5.1.2.3). Catalysed by 3-hydroxyacyl-CoA dehydrogenase / enoyl-CoA hydratase / 3-hydroxybutyryl-CoA epimerase: JO391_03070.
- (R)-3-Hydroxybutanoyl-CoA <=> Acetoacetyl-CoA. (R)-3-Hydroxybutanoyl-CoA + NADP+ <=> Acetoacetyl-CoA + NADPH + H+ (R01977, EC 1.1.1.36). Catalysed by acetoacetyl-CoA reductase: JO391_14750.
- (R)-3-Hydroxybutanoyl-CoA <=> Crotonoyl-CoA. (R)-3-Hydroxybutanoyl-CoA <=> Crotonoyl-CoA + H2O (R03027, EC 4.2.1.55). Catalysed by 3-hydroxybutyryl-CoA dehydratase: JO391_01140.
- (R)-3-Hydroxybutanoyl-CoA <=> Poly-beta-hydroxybutyrate. n (R)-3-Hydroxybutanoyl-CoA <=> Poly-beta-hydroxybutyrate + n CoA (R04254, EC 2.3.1.304). Catalysed by poly[(R)-3-hydroxyalkanoate] polymerase subunit PhaC: phaC (JO391_11985).
- Poly-beta-hydroxybutyrate <=> (R)-3-((R)-3-Hydroxybutanoyloxy)butanoate. Poly-beta-hydroxybutyrate + H2O <=> Poly[(R)-3-hydroxybutanoate]x + (R)-3-((R)-3-Hydroxybutanoyloxy)butanoate (R05118, EC 3.1.1.75). Catalysed by poly(3-hydroxybutyrate) depolymerase: phaZ (JO391_11990).

Name of this pathway: Butanoate metabolism - Neotabrizicola shimadae
KEGG pathway nsm00650
Class: Metabolism > Carbohydrate metabolism
